Pyridoxal 5'-phosphate salvage in Gloeomargarita lithophora Alchichica-D10

Class: Cofactor metabolism. Proteins placed by automatic annotation (unreviewed entries).

Sub-pathway: pyridoxal 5'-phosphate from pyridoxine 5'-phosphate
Step 1 of 1: pyridoxal 5'-phosphate synthase (EC 1.4.3.5). Genes: pdxH (GlitD10_1414, A0A1J0ACU2)
  pyridoxine 5'-phosphate + O2 = pyridoxal 5'-phosphate + H2O2 [RHEA:15149]
  pyridoxamine 5'-phosphate + O2 + H2O = pyridoxal 5'-phosphate + H2O2 + NH4(+) [RHEA:15817]
